Peptidoglycan biosynthesis in Thermus thermophilus HB8

Class: Cell wall biogenesis. Proteins placed by automatic annotation (unreviewed entries).

Member: UDP-N-acetylmuramate--L-alanine ligase (EC 6.3.2.8). Genes: murC (TTHA1085, Q5SJC9)
  UDP-N-acetyl-alpha-D-muramate + L-alanine + ATP = UDP-N-acetyl-alpha-D-muramoyl-L-alanine + ADP + phosphate + H(+) [RHEA:23372]
Member: peptidoglycan glycosyltransferase (EC 2.4.99.28). Genes: rodA (TTHA1241, Q5SIX3)
  [GlcNAc-(1->4)-Mur2Ac(oyl-L-Ala-gamma-D-Glu-L-Lys-D-Ala-D-Ala)](n)-di-trans,octa-cis-undecaprenyl diphosphate + beta-D-GlcNAc-(1->4)-Mur2Ac(oyl-L-Ala-gamma-D-Glu-L-Lys-D-Ala-D-Ala)-di-trans,octa-cis-undecaprenyl diphosphate = [GlcNAc-(1->4)-Mur2Ac(oyl-L-Ala-gamma-D-Glu-L-Lys-D-Ala-D-Ala)](n+1)-di-trans,octa-cis-undecaprenyl diphosphate + di-trans,octa-cis-undecaprenyl diphosphate + H(+) [RHEA:23708]
Other members. Genes: murE (TTHA0100, Q5SM43)
